MapMan bin: RNA processing > mRNA silencing > miRNA pathway > miRNA uridylation and cytidylation
Species: Physcomitrium patens
Database: MapMan bin assignment (PLAZA 5.0)
Identifier: 16.9.2.9
Parent bin: RNA processing > mRNA silencing > miRNA pathway
Child terms with annotated genes: RNA processing > mRNA silencing > miRNA pathway > miRNA uridylation and cytidylation > uridylyltransferase (HESO1) (2); RNA processing > mRNA silencing > miRNA pathway > miRNA uridylation and cytidylation > uridylyltransferase (URT1) (1)

RNA processing > mRNA silencing > miRNA pathway > miRNA uridylation and cytidylation > uridylyltransferase (HESO1) (2):
- Pp3c9_24560
- Pp3c9_24568

RNA processing > mRNA silencing > miRNA pathway > miRNA uridylation and cytidylation > uridylyltransferase (URT1) (1):
LOC112274404
